# Starch and sucrose metabolism - Pedobacter cryoconitis
KEGG pathway pcm00500
Organism: Pedobacter cryoconitis (Prokaryotes > Bacteria > Bacteroidota > Pedobacter)
Genes are placed on KEGG's reference pathway by orthology. The organism may not use every step.
Class: Metabolism > Carbohydrate metabolism

## Glycogen biosynthesis, glucose-1P => glycogen/starch (module M00854, complete in this genome)
Step 1: D-Glucose 1-phosphate => UDP-glucose. Reaction R00289. No gene is listed for this step.
Step 2: UDP-glucose => Amylose. Reaction R00292. No gene is listed for this step.
Step 3: From the substrate of step 1: D-Glucose 1-phosphate => ADP-glucose. ATP + D-Glucose 1-phosphate <=> Diphosphate + ADP-glucose (R00948, EC 2.7.7.27). Catalysed by glucose-1-phosphate adenylyltransferase: AY601_0226.
Step 4: ADP-glucose => Amylose. ADP-glucose + Amylose <=> ADP + Amylose (R02421, EC 2.4.1.21). Catalysed by starch synthase: AY601_0225, AY601_3989.
Step 5: Amylose <=> Starch (R02110, EC 2.4.1.18). Catalysed by 1,4-alpha-glucan branching enzyme: AY601_0045.

## Further reactions
- 1-alpha-D-[(1->4)-alpha-D-Glucosyl](n-1)-alpha-D-glucopyranoside => alpha,alpha-Trehalose. 1-alpha-D-[(1->4)-alpha-D-Glucosyl](n-1)-alpha-D-glucopyranoside + H2O <=> alpha,alpha-Trehalose + Maltodextrin (R11256, EC 3.2.1.141). Catalysed by maltooligosyltrehalose trehalohydrolase: AY601_1561.
- D-Glucose 1-phosphate <=> D-Glucose 6-phosphate (R08639, EC 5.4.2.2). Catalysed by phosphoglucomutase: AY601_2271.
- alpha,alpha-Trehalose => D-Glucose. alpha,alpha-Trehalose + H2O <=> 2 D-Glucose (R00010, EC 3.2.1.28). Catalysed by alpha,alpha-trehalase: AY601_4430.
- beta-D-Glucose 1-phosphate <=> D-Glucose 6-phosphate (R11310, EC 5.4.2.6). Catalysed by beta-phosphoglucomutase: AY601_3657.
- D-Glucose 6-phosphate <=> D-Fructose 6-phosphate (R00771, EC 5.3.1.9). Catalysed by glucose-6-phosphate isomerase: AY601_3849.
- UDP-glucose + D-Glucose 6-phosphate => alpha,alpha'-Trehalose 6-phosphate. UDP-glucose + alpha-D-Glucose 6-phosphate <=> UDP + alpha,alpha'-Trehalose 6-phosphate (R02737, EC 2.4.1.15). Catalysed by trehalose 6-phosphate synthase/phosphatase: AY601_3341.
- alpha,alpha'-Trehalose 6-phosphate => alpha,alpha-Trehalose. alpha,alpha'-Trehalose 6-phosphate + H2O <=> alpha,alpha-Trehalose + Orthophosphate (R02778, EC 3.1.3.12). Catalysed by trehalose 6-phosphate synthase/phosphatase: AY601_3341.
- Cellobiose => D-Glucose. Cellobiose + H2O <=> 2 D-Glucose (R00306, EC 3.2.1.21). Catalysed by beta-glucosidase: AY601_1884, AY601_1902, AY601_1938, AY601_4795; beta-glucosidase: AY601_3574.
- Cellulose => Cellodextrin. Cellulose + H2O <=> Cellulose + Cellodextrin (R11307, EC 3.2.1.4). Catalysed by endoglucanase: AY601_2786.
- Cellodextrin => Cellobiose + D-Glucose. Cellodextrin + (n-2) H2O <=> (n-2) D-Glucose + Cellobiose (R02887, EC 3.2.1.21). Catalysed by beta-glucosidase: AY601_1884, AY601_1902, AY601_1938, AY601_4795; beta-glucosidase: AY601_3574.
- Cellodextrin <=> Cellobiose (R11308, EC 3.2.1.4). Catalysed by endoglucanase: AY601_2786.
- Starch => D-Glucose. Starch + H2O <=> D-Glucose + Starch (R01790, EC 3.2.1.3). Catalysed by glucan 1,4-alpha-glucosidase: AY601_2761.
- Starch <=> Dextrin + Maltose (R02112, EC 3.2.1.1). Catalysed by alpha-amylase: AY601_1910, AY601_3241.
- Maltose => D-Glucose. Maltose + H2O <=> 2 D-Glucose (R00028, EC 3.2.1.20). Catalysed by alpha-glucosidase: AY601_0044, AY601_3753.
- Maltose => D-Glucose + beta-D-Glucose 1-phosphate. Maltose + Orthophosphate <=> D-Glucose + beta-D-Glucose 1-phosphate (R01555, EC 2.4.1.8). Catalysed by maltose phosphorylase: AY601_3656.
- Dextrin => D-Glucose. Dextrin + H2O <=> D-Glucose + Dextrin (R01791, EC 3.2.1.3). Catalysed by glucan 1,4-alpha-glucosidase: AY601_2761.
- Maltodextrin => Maltose. Maltodextrin + H2O <=> Maltose (R11262, EC 3.2.1.1). Catalysed by alpha-amylase: AY601_1910, AY601_3241.
- Sucrose => D-Glucose + D-Fructose. Sucrose + H2O <=> D-Fructose + D-Glucose (R00801, EC 3.2.1.20). Catalysed by alpha-glucosidase: AY601_0044, AY601_3753.
- D-Fructose => D-Fructose 6-phosphate. ATP + D-Fructose <=> ADP + D-Fructose 6-phosphate (R00760, EC 2.7.1.4). Catalysed by fructokinase: AY601_2182.
- beta-D-Glucoside => D-Glucose. beta-D-Glucoside + H2O <=> D-Glucose + ROH (R03527, EC 3.2.1.21). Catalysed by beta-glucosidase: AY601_1884, AY601_1902, AY601_1938, AY601_4795; beta-glucosidase: AY601_3574.

## Modules complete in this genome
- Glycogen biosynthesis, glucose-1P => glycogen/starch (M00854)
